A KEGG organism pathway
Organism: Dolosigranulum pigrum (Prokaryotes > Bacteria > Bacilli > Dolosigranulum)
Derived from the reference map by orthology, which does not show that the pathway is active here.

[Reactions]
- L-Asparagine => L-Aspartate. L-Asparagine + H2O <=> L-Aspartate + Ammonia (R00485, EC 3.5.1.1). Catalysed by L-asparaginase: FNV33_05250.
- Glycine <=> L-Serine. 5,10-Methylenetetrahydrofolate + Glycine + H2O <=> Tetrahydrofolate + L-Serine (R00945, EC 2.1.2.1). Catalysed by glycine hydroxymethyltransferase: FNV33_05730.

Name of this pathway: Cyanoamino acid metabolism - Dolosigranulum pigrum
KEGG pathway dpm00460
Class: Metabolism > Metabolism of other amino acids
